D-ribose degradation in Streptomyces armeniacus

Class: Carbohydrate metabolism. Proteins placed by automatic annotation (unreviewed entries).

Sub-pathway: D-ribose 5-phosphate from beta-D-ribopyranose
Step 2 of 2: ribokinase (EC 2.7.1.15). Genes: rbsK (DVA86_28800, A0A345XWJ7)
  D-ribose + ATP = D-ribose 5-phosphate + ADP + H(+) [RHEA:13697]
